A KEGG organism pathway
Organism: Daphnia carinata (Eukaryotes > Animals > other Arthropods > Crustaceans)
Projected from a reference pathway through KEGG orthologs, so not all of it need apply to this organism.
Only part of this genome's gene assignments is listed here.

Reactions
* alpha-D-Glucose 6-phosphate <=> D-Glucose 1-phosphate. D-Glucose 1-phosphate <=> alpha-D-Glucose 6-phosphate (R00959, EC 5.4.2.2). Catalysed by phosphoglucomutase: Pgm1 (130694988).
* UDP-glucose => UDP-glucuronate. UDP-glucose + H2O + 2 NAD+ <=> UDP-glucuronate + 2 NADH + 2 H+ (R00286, EC 1.1.1.22). Catalysed by UDPglucose 6-dehydrogenase: sgl (130691801).

Name of this pathway: Amino sugar and nucleotide sugar metabolism - Daphnia carinata
KEGG pathway dcar00520
Class: Metabolism > Glycan biosynthesis and metabolism
